Lanosterol biosynthesis in Gymnodraco acuticeps

Class: Terpene metabolism. Proteins placed by automatic annotation (unreviewed entries).

Sub-pathway: lanosterol from farnesyl diphosphate
Step 1 of 3: squalene synthase (EC 2.5.1.21). Genes: fdft1 (A0A6P8SS77)
  2 (2E,6E)-farnesyl diphosphate + NADPH + H(+) = squalene + 2 diphosphate + NADP(+) [RHEA:32295]
  2 (2E,6E)-farnesyl diphosphate + NADH + H(+) = squalene + 2 diphosphate + NAD(+) [RHEA:32299]
  presqualene diphosphate + NADPH + H(+) = squalene + diphosphate + NADP(+) [RHEA:22232]
  2 (2E,6E)-farnesyl diphosphate = presqualene diphosphate + diphosphate [RHEA:22672]
  presqualene diphosphate + NADH + H(+) = squalene + diphosphate + NAD(+) [RHEA:22228]
Step 1 of 3: squalene synthase (EC 2.5.1.21). Genes: fdft1 (A0A6P8T8M5)
  2 (2E,6E)-farnesyl diphosphate + NADH + H(+) = squalene + 2 diphosphate + NAD(+) [RHEA:32299]
  2 (2E,6E)-farnesyl diphosphate + NADPH + H(+) = squalene + 2 diphosphate + NADP(+) [RHEA:32295]
  2 (2E,6E)-farnesyl diphosphate = presqualene diphosphate + diphosphate [RHEA:22672]
  presqualene diphosphate + NADPH + H(+) = squalene + diphosphate + NADP(+) [RHEA:22232]
  presqualene diphosphate + NADH + H(+) = squalene + diphosphate + NAD(+) [RHEA:22228]
Step 2 of 3: squalene monooxygenase (EC 1.14.14.17). Genes: sqlea (A0A6P8V103)
  squalene + reduced [NADPH--hemoprotein reductase] + O2 = (S)-2,3-epoxysqualene + oxidized [NADPH--hemoprotein reductase] + H2O + H(+) [RHEA:25282]
